Ubiquinone and other terpenoid-quinone biosynthesis - Paraburkholderia phymatum
KEGG pathway bph00130
Organism: Paraburkholderia phymatum (Prokaryotes > Bacteria > Betaproteobacteria > Paraburkholderia)
Projected from a reference pathway through KEGG orthologs, so not all of it need apply to this organism.
Class: Metabolism > Metabolism of cofactors and vitamins

Ubiquinone (UQ), also called coenzyme Q, and plastoquinone (PQ) are electron carriers in oxidative phosphorylation and photosynthesis, respectively. The quinoid nucleus of ubiquinone is derived from the shikimate pathway; 4-hydroxybenzoate is directly formed from chorismate in bacteria, while it can be formed from either chorismate or tyrosine in yeast. The following biosynthesis of terpenoid moiety involves reactions of prenylation, decarboxylation, and three hydroxylations alternating with three methylations. The order of these reactions are somewhat different between bacteria and yeast. Phylloquinone (vitamin K1), menaquinone (vitamin K2), and tocopherol (vitamin E) are fat-soluble vitamins. Phylloquinone is a compound present in all photosynthetic plants serving as a cofactor for photosystem I-mediated electron transport. Menaquinone is an obligatory component of the electron-transfer pathway in bacteria.

## Ubiquinone biosynthesis, prokaryotes, chorismate (+ polyprenyl-PP) => ubiquinol (module M00117, complete in this genome)
1. Chorismate <=> 4-Hydroxybenzoate. 4-Hydroxybenzoate + Pyruvate <=> Chorismate (R01302, EC 4.1.3.40). Catalysed by chorismate lyase: Bphy_2111.
2. 4-Hydroxybenzoate + all-trans-Polyprenyl diphosphate => 4-Hydroxy-3-polyprenylbenzoate. all-trans-Polyprenyl diphosphate + 4-Hydroxybenzoate <=> 4-Hydroxy-3-polyprenylbenzoate + Diphosphate (R05000, EC 2.5.1.39). Catalysed by 4-hydroxybenzoate polyprenyltransferase: Bphy_2519.
3. 4-Hydroxy-3-polyprenylbenzoate => 2-Polyprenylphenol. 2-Polyprenylphenol + CO2 <=> 4-Hydroxy-3-polyprenylbenzoate (R04985, EC 4.1.1.98). Catalysed by 4-hydroxy-3-polyprenylbenzoate decarboxylase: Bphy_0614; flavin prenyltransferase: Bphy_2724.
4. 2-Polyprenylphenol => 2-Polyprenyl-6-hydroxyphenol. 2-Polyprenylphenol + NADPH + H+ + Oxygen <=> 2-Polyprenyl-6-hydroxyphenol + NADP+ + H2O (R08768, EC 1.14.13.240). Catalysed by 2-polyprenylphenol 6-hydroxylase: Bphy_2707.
5. 2-Polyprenyl-6-hydroxyphenol => 2-Polyprenyl-6-methoxyphenol. 2-Polyprenyl-6-hydroxyphenol + S-Adenosyl-L-methionine <=> 2-Polyprenyl-6-methoxyphenol + S-Adenosyl-L-homocysteine (R08769, EC 2.1.1.222). Catalysed by 2-polyprenyl-6-hydroxyphenyl methylase / 3-demethylubiquinone-9 3-methyltransferase: Bphy_0736.
6. 2-Polyprenyl-6-methoxyphenol => 2-Methoxy-6-all-trans-polyprenyl-1,4-benzoquinol. 2-Polyprenyl-6-methoxyphenol + Oxygen <=> 2-Methoxy-6-all-trans-polyprenyl-1,4-benzoquinol + H2O (R12658, EC 1.14.13.-). Catalysed by 2-octaprenyl-6-methoxyphenol hydroxylase: Bphy_2550.
7. 2-Methoxy-6-all-trans-polyprenyl-1,4-benzoquinol => 5-Methoxy-2-methyl-3-(all-trans-polyprenyl)benzene-1,4-diol. S-Adenosyl-L-methionine + 2-Methoxy-6-all-trans-polyprenyl-1,4-benzoquinol <=> S-Adenosyl-L-homocysteine + 5-Methoxy-2-methyl-3-(all-trans-polyprenyl)benzene-1,4-diol (R09737, EC 2.1.1.201). Catalysed by demethylmenaquinone methyltransferase / 2-methoxy-6-polyprenyl-1,4-benzoquinol methylase: Bphy_0374.
8. 5-Methoxy-2-methyl-3-(all-trans-polyprenyl)benzene-1,4-diol => 3-Demethylubiquinol. 5-Methoxy-2-methyl-3-(all-trans-polyprenyl)benzene-1,4-diol + Reduced acceptor + Oxygen <=> 3-Demethylubiquinol + Acceptor + H2O (R12067, EC 1.14.99.60). Catalysed by 3-demethoxyubiquinol 3-hydroxylase: Bphy_2683.
9. 3-Demethylubiquinol => Ubiquinol. S-Adenosyl-L-methionine + 3-Demethylubiquinol <=> S-Adenosyl-L-homocysteine + Ubiquinol (R12657, EC 2.1.1.64). Catalysed by 2-polyprenyl-6-hydroxyphenyl methylase / 3-demethylubiquinone-9 3-methyltransferase: Bphy_0736.

## Further reactions
* Demethylmenaquinol => Menaquinol. Demethylmenaquinol + S-Adenosyl-L-methionine <=> Menaquinol + S-Adenosyl-L-homocysteine (R09736, EC 2.1.1.163). Catalysed by demethylmenaquinone methyltransferase / 2-methoxy-6-polyprenyl-1,4-benzoquinol methylase: Bphy_0374.
* Phylloquinone => Phylloquinol. Phylloquinone + NADH + H+ <=> Phylloquinol + NAD+ (R03816, EC 1.6.5.2). Catalysed by NAD(P)H dehydrogenase (quinone): Bphy_2874, Bphy_1576, Bphy_3669; NAD(P)H dehydrogenase (quinone): Bphy_6079.
* Links 2-Polyprenyl-3-methyl-6-methoxy-1,4-benzoquinone and 2-Polyprenyl-3-methyl-5-hydroxy-6-methoxy-1,4-benzoquinone. 2-Polyprenyl-3-methyl-6-methoxy-1,4-benzoquinone + Reduced acceptor + Oxygen <=> 2-Polyprenyl-3-methyl-5-hydroxy-6-methoxy-1,4-benzoquinone + Acceptor + H2O (R08775, EC 1.14.13.-). Catalysed by 3-demethoxyubiquinol 3-hydroxylase: Bphy_2683.
* Menaquinone => Menaquinol. Menaquinone + H+ + NADH <=> Menaquinol + NAD+ (R02964, EC 1.6.5.2). Catalysed by NAD(P)H dehydrogenase (quinone): Bphy_2874, Bphy_1576, Bphy_3669; NAD(P)H dehydrogenase (quinone): Bphy_6079.
* 3-(4-Hydroxyphenyl)pyruvate => Homogentisate. 3-(4-Hydroxyphenyl)pyruvate + Oxygen <=> Homogentisate + CO2 (R02521, EC 1.13.11.27). Catalysed by 4-hydroxyphenylpyruvate dioxygenase: Bphy_2866, Bphy_3887.
* 4-Hydroxybenzoyl-CoA => 4-Hydroxybenzoate. 4-Hydroxybenzoyl-CoA + H2O <=> 4-Hydroxybenzoate + CoA (R01301, EC 3.1.2.23). Catalysed by 4-hydroxybenzoyl-CoA thioesterase: Bphy_4073.
* 2-Polyprenyl-6-methoxyphenol + Oxygen <=> 2-Polyprenyl-6-methoxy-1,4-benzoquinone + H2O (R08773, EC 1.14.13.-). Catalysed by 2-octaprenyl-6-methoxyphenol hydroxylase: Bphy_2550.
* 2-Polyprenyl-6-methoxy-1,4-benzoquinone + S-Adenosyl-L-methionine <=> 2-Polyprenyl-3-methyl-6-methoxy-1,4-benzoquinone + S-Adenosyl-L-homocysteine (R08774). Catalysed by demethylmenaquinone methyltransferase / 2-methoxy-6-polyprenyl-1,4-benzoquinol methylase: Bphy_0374.

## Compounds on the reference map, across all species
L-Tyrosine; 4-Hydroxybenzoate; p-Coumaroyl-CoA; Chorismate; Geranyl diphosphate; Geranylgeranyl diphosphate; Ubiquinol; trans-Cinnamate; Homogentisate; 4-Coumarate; Menaquinone; Isochorismate; 3-(4-Hydroxyphenyl)pyruvate; Phylloquinone; alpha-Tocopherol; gamma-Tocopherol; 2-Succinylbenzoate; 4-Hydroxybenzoyl-CoA; 2-Succinylbenzoyl-CoA; Phylloquinol; 1,4-Dihydroxy-2-naphthoate; (R)-3-(4-Hydroxyphenyl)lactate; 4-(beta-D-Glucosyloxy)benzoate; all-trans-Nonaprenyl diphosphate; Phytyl diphosphate; 2-Polyprenylphenol; (1R,6R)-6-Hydroxy-2-succinylcyclohexa-2,4-diene-1-carboxylate; Menaquinol; all-trans-Polyprenyl diphosphate; 4-Hydroxy-3-polyprenylbenzoate; Vitamin K1 epoxide; Spirodilactone; Geranylhydroquinone; 2-Phytyl-1,4-naphthoquinone; delta-Tocopherol; beta-Tocopherol; alpha-Tocotrienol; beta-Tocotrienol; gamma-Tocotrienol; delta-Tocotrienol; 1,4-Dihydroxy-2-naphthoyl-CoA; 2-Methyl-6-phytylquinol; 2,3-Dimethyl-5-phytylquinol; 2-Succinyl-5-enolpyruvyl-6-hydroxy-3-cyclohexene-1-carboxylate; Plastoquinol-9; Futalosine; Dehypoxanthine futalosine; Cyclic dehypoxanthine futalosine; 1,4-Dihydroxy-6-naphthoate; Shikonin; 2-Polyprenyl-6-hydroxyphenol; 2-Polyprenyl-6-methoxyphenol; 3,4-Dihydroxy-5-polyprenylbenzoate; 3-Methoxy-4-hydroxy-5-polyprenylbenzoate; 2-Methyl-6-solanyl-1,4-benzoquinol; Geranyl-hydroxybenzoate; 3''-Hydroxy-geranylhydroquinone; Deoxyshikonin; Dihydroechinofuran; Dihydroshikonofuran; Demethylmenaquinol; 2-Methoxy-6-all-trans-polyprenyl-1,4-benzoquinol; 5-Methoxy-2-methyl-3-(all-trans-polyprenyl)benzene-1,4-diol; 2,3-Epoxymenaquinone; 6-Geranylgeranyl-2-methylbenzene-1,4-diol; 6-Geranylgeranyl-2,3-dimethylbenzene-1,4-diol; 3-[(1-Carboxyvinyl)oxy]benzoate; 6-Amino-6-deoxyfutalosine; Demethylphylloquinol; 3-Demethylubiquinol; 2-Carboxy-1,4-naphthoquinone

## Modules complete in this genome
* Ubiquinone biosynthesis, prokaryotes, chorismate (+ polyprenyl-PP) => ubiquinol (M00117)

## Related pathways
* Oxidative phosphorylation; Phenylalanine, tyrosine and tryptophan biosynthesis; Terpenoid backbone biosynthesis
